Glycerophospholipid metabolism in Eremothecium sinecaudum (part 5 of 7)
Subsystem of ecModel (Yeast-Species-GEMs, ec_Eremothecium_sinecaudum_GEM), a genome-scale metabolic model of Eremothecium sinecaudum. It holds 895 reactions and 38 genes.

542. CL (1-16:1, 2-16:1, 3-16:0, 4-18:1) phospholipase (3-position), mitochondrial membrane, EC 3.5.1.-
   H2O + cardiolipin (1-16:1, 2-16:1, 3-16:0, 4-18:1) → H+ + palmitate + monolysocardiolipin (1-16:1, 2-16:1, 4-18:1)  (mitochondrial membrane)
   Genes: AW171_hschr2407

543. MLCL (1-16:1, 2-16:1, 4-18:1):PC (1-16:0, 2-16:1) acyltransferase, mitochondrial membrane, EC 2.3.1.23
   monolysocardiolipin (1-16:1, 2-16:1, 4-18:1) + phosphatidylcholine (1-16:0, 2-16:1) → cardiolipin (1-16:1, 2-16:1, 3-16:1, 4-18:1) + 1-acylglycerophosphocholine (16:0)  (mitochondrial membrane)
   Genes: TAZ1

544. MLCL (1-16:1, 2-16:1, 4-18:1):PC (1-16:0, 2-16:1) acyltransferase, mitochondrial membrane (reversible), EC 2.3.1.23
   cardiolipin (1-16:1, 2-16:1, 3-16:1, 4-18:1) + 1-acylglycerophosphocholine (16:0) → monolysocardiolipin (1-16:1, 2-16:1, 4-18:1) + phosphatidylcholine (1-16:0, 2-16:1)  (mitochondrial membrane)
   Genes: TAZ1

545. MLCL (1-16:1, 2-16:1, 4-18:1):PC (1-16:1, 2-16:1) acyltransferase, mitochondrial membrane, EC 2.3.1.23
   monolysocardiolipin (1-16:1, 2-16:1, 4-18:1) + phosphatidylcholine (1-16:1, 2-16:1) → cardiolipin (1-16:1, 2-16:1, 3-16:1, 4-18:1) + 1-acylglycerophosphocholine (16:1)  (mitochondrial membrane)
   Genes: TAZ1

546. MLCL (1-16:1, 2-16:1, 4-18:1):PC (1-16:1, 2-16:1) acyltransferase, mitochondrial membrane (reversible), EC 2.3.1.23
   cardiolipin (1-16:1, 2-16:1, 3-16:1, 4-18:1) + 1-acylglycerophosphocholine (16:1) → monolysocardiolipin (1-16:1, 2-16:1, 4-18:1) + phosphatidylcholine (1-16:1, 2-16:1)  (mitochondrial membrane)
   Genes: TAZ1

547. MLCL (1-16:1, 2-16:1, 4-18:1):PC (1-18:0, 2-16:1) acyltransferase, mitochondrial membrane, EC 2.3.1.23
   monolysocardiolipin (1-16:1, 2-16:1, 4-18:1) + phosphatidylcholine (1-18:0, 2-16:1) → cardiolipin (1-16:1, 2-16:1, 3-16:1, 4-18:1) + 1-acylglycerophosphocholine (18:0)  (mitochondrial membrane)
   Genes: TAZ1

548. MLCL (1-16:1, 2-16:1, 4-18:1):PC (1-18:0, 2-16:1) acyltransferase, mitochondrial membrane (reversible), EC 2.3.1.23
   cardiolipin (1-16:1, 2-16:1, 3-16:1, 4-18:1) + 1-acylglycerophosphocholine (18:0) → monolysocardiolipin (1-16:1, 2-16:1, 4-18:1) + phosphatidylcholine (1-18:0, 2-16:1)  (mitochondrial membrane)
   Genes: TAZ1

549. MLCL (1-16:1, 2-16:1, 4-18:1):PC (1-18:1, 2-16:1) acyltransferase, mitochondrial membrane, EC 2.3.1.23
   monolysocardiolipin (1-16:1, 2-16:1, 4-18:1) + phosphatidylcholine (1-18:1, 2-16:1) → cardiolipin (1-16:1, 2-16:1, 3-16:1, 4-18:1) + 1-acylglycerophosphocholine (18:1)  (mitochondrial membrane)
   Genes: TAZ1

550. MLCL (1-16:1, 2-16:1, 4-18:1):PC (1-18:1, 2-16:1) acyltransferase, mitochondrial membrane (reversible), EC 2.3.1.23
   cardiolipin (1-16:1, 2-16:1, 3-16:1, 4-18:1) + 1-acylglycerophosphocholine (18:1) → monolysocardiolipin (1-16:1, 2-16:1, 4-18:1) + phosphatidylcholine (1-18:1, 2-16:1)  (mitochondrial membrane)
   Genes: TAZ1

551. MLCL (1-16:1, 2-16:1, 4-18:1):PC (1-16:0, 2-18:1) acyltransferase, mitochondrial membrane, EC 2.3.1.23
   monolysocardiolipin (1-16:1, 2-16:1, 4-18:1) + phosphatidylcholine (1-16:0, 2-18:1) → 1-acylglycerophosphocholine (16:0) + cardiolipin (1-16:1, 2-16:1, 3-18:1, 4-18:1)  (mitochondrial membrane)
   Genes: TAZ1

552. MLCL (2-16:1, 3-16:0, 4-18:1):PC (1-16:0, 2-16:1) acyltransferase, mitochondrial membrane (reversible), EC 2.3.1.23
   cardiolipin (1-16:1, 2-16:1, 3-16:0, 4-18:1) + 1-acylglycerophosphocholine (16:0) → monolysocardiolipin (2-16:1, 3-16:0, 4-18:1) + phosphatidylcholine (1-16:0, 2-16:1)  (mitochondrial membrane)
   Genes: TAZ1

553. MLCL (2-16:1, 3-16:0, 4-18:1):PC (1-16:1, 2-16:1) acyltransferase, mitochondrial membrane, EC 2.3.1.23
   monolysocardiolipin (2-16:1, 3-16:0, 4-18:1) + phosphatidylcholine (1-16:1, 2-16:1) → cardiolipin (1-16:1, 2-16:1, 3-16:0, 4-18:1) + 1-acylglycerophosphocholine (16:1)  (mitochondrial membrane)
   Genes: TAZ1

554. MLCL (2-16:1, 3-16:0, 4-18:1):PC (1-16:1, 2-16:1) acyltransferase, mitochondrial membrane (reversible), EC 2.3.1.23
   cardiolipin (1-16:1, 2-16:1, 3-16:0, 4-18:1) + 1-acylglycerophosphocholine (16:1) → monolysocardiolipin (2-16:1, 3-16:0, 4-18:1) + phosphatidylcholine (1-16:1, 2-16:1)  (mitochondrial membrane)
   Genes: TAZ1

555. MLCL (2-16:1, 3-16:0, 4-18:1):PC (1-18:0, 2-16:1) acyltransferase, mitochondrial membrane, EC 2.3.1.23
   monolysocardiolipin (2-16:1, 3-16:0, 4-18:1) + phosphatidylcholine (1-18:0, 2-16:1) → cardiolipin (1-16:1, 2-16:1, 3-16:0, 4-18:1) + 1-acylglycerophosphocholine (18:0)  (mitochondrial membrane)
   Genes: TAZ1

556. MLCL (2-16:1, 3-16:0, 4-18:1):PC (1-18:0, 2-16:1) acyltransferase, mitochondrial membrane (reversible), EC 2.3.1.23
   cardiolipin (1-16:1, 2-16:1, 3-16:0, 4-18:1) + 1-acylglycerophosphocholine (18:0) → monolysocardiolipin (2-16:1, 3-16:0, 4-18:1) + phosphatidylcholine (1-18:0, 2-16:1)  (mitochondrial membrane)
   Genes: TAZ1

557. MLCL (2-16:1, 3-16:0, 4-18:1):PC (1-18:1, 2-16:1) acyltransferase, mitochondrial membrane, EC 2.3.1.23
   monolysocardiolipin (2-16:1, 3-16:0, 4-18:1) + phosphatidylcholine (1-18:1, 2-16:1) → cardiolipin (1-16:1, 2-16:1, 3-16:0, 4-18:1) + 1-acylglycerophosphocholine (18:1)  (mitochondrial membrane)
   Genes: TAZ1

558. MLCL (2-16:1, 3-16:0, 4-18:1):PC (1-18:1, 2-16:1) acyltransferase, mitochondrial membrane (reversible), EC 2.3.1.23
   cardiolipin (1-16:1, 2-16:1, 3-16:0, 4-18:1) + 1-acylglycerophosphocholine (18:1) → monolysocardiolipin (2-16:1, 3-16:0, 4-18:1) + phosphatidylcholine (1-18:1, 2-16:1)  (mitochondrial membrane)
   Genes: TAZ1

559. MLCL (2-16:1, 3-16:0, 4-18:1):PC (1-16:0, 2-18:1) acyltransferase, mitochondrial membrane, EC 2.3.1.23
   monolysocardiolipin (2-16:1, 3-16:0, 4-18:1) + phosphatidylcholine (1-16:0, 2-18:1) → cardiolipin (1-18:1, 2-16:1, 3-16:0, 4-18:1) + 1-acylglycerophosphocholine (16:0)  (mitochondrial membrane)
   Genes: TAZ1

560. MLCL (2-16:1, 3-16:0, 4-18:1):PC (1-16:1, 2-18:1) acyltransferase, mitochondrial membrane (reversible), EC 2.3.1.23
   cardiolipin (1-18:1, 2-16:1, 3-16:0, 4-18:1) + 1-acylglycerophosphocholine (16:1) → monolysocardiolipin (2-16:1, 3-16:0, 4-18:1) + phosphatidylcholine (1-16:1, 2-18:1)  (mitochondrial membrane)
   Genes: TAZ1

561. MLCL (2-16:1, 3-16:0, 4-18:1):PC (1-16:1, 2-18:1) acyltransferase, mitochondrial membrane, EC 2.3.1.23
   monolysocardiolipin (2-16:1, 3-16:0, 4-18:1) + phosphatidylcholine (1-16:1, 2-18:1) → cardiolipin (1-18:1, 2-16:1, 3-16:0, 4-18:1) + 1-acylglycerophosphocholine (16:1)  (mitochondrial membrane)
   Genes: TAZ1

562. MLCL (2-16:1, 3-16:0, 4-18:1):PC (1-18:0, 2-18:1) acyltransferase, mitochondrial membrane (reversible), EC 2.3.1.23
   cardiolipin (1-18:1, 2-16:1, 3-16:0, 4-18:1) + 1-acylglycerophosphocholine (18:0) → monolysocardiolipin (2-16:1, 3-16:0, 4-18:1) + phosphatidylcholine (1-18:0, 2-18:1)  (mitochondrial membrane)
   Genes: TAZ1

563. MLCL (2-18:1, 3-16:0, 4-16:1):PC (1-18:0, 2-18:1) acyltransferase, mitochondrial membrane, EC 2.3.1.23
   monolysocardiolipin (2-18:1, 3-16:0, 4-16:1) + phosphatidylcholine (1-18:0, 2-18:1) → 1-acylglycerophosphocholine (18:0) + cardiolipin (1-18:1, 2-18:1, 3-16:0, 4-16:1)  (mitochondrial membrane)
   Genes: TAZ1

564. MLCL (2-18:1, 3-16:0, 4-16:1):PC (1-18:0, 2-16:1) acyltransferase, mitochondrial membrane (reversible), EC 2.3.1.23
   cardiolipin (1-16:1, 2-18:1, 3-16:0, 4-16:1) + 1-acylglycerophosphocholine (18:0) → monolysocardiolipin (2-18:1, 3-16:0, 4-16:1) + phosphatidylcholine (1-18:0, 2-16:1)  (mitochondrial membrane)
   Genes: TAZ1

565. MLCL (2-18:1, 3-16:0, 4-16:1):PC (1-16:0, 2-16:1) acyltransferase, mitochondrial membrane, EC 2.3.1.23
   monolysocardiolipin (2-18:1, 3-16:0, 4-16:1) + phosphatidylcholine (1-16:0, 2-16:1) → cardiolipin (1-16:1, 2-18:1, 3-16:0, 4-16:1) + 1-acylglycerophosphocholine (16:0)  (mitochondrial membrane)
   Genes: TAZ1

566. CL (1-16:1, 2-18:1, 3-16:0, 4-16:1) phospholipase (3-position), mitochondrial membrane, EC 3.5.1.-
   H2O + cardiolipin (1-16:1, 2-18:1, 3-16:0, 4-16:1) → H+ + palmitate + monolysocardiolipin (1-16:1, 2-18:1, 4-16:1)  (mitochondrial membrane)
   Genes: AW171_hschr2407

567. MLCL (1-16:1, 2-18:1, 4-16:1):PC (1-16:0, 2-16:1) acyltransferase, mitochondrial membrane, EC 2.3.1.23
   monolysocardiolipin (1-16:1, 2-18:1, 4-16:1) + phosphatidylcholine (1-16:0, 2-16:1) → cardiolipin (1-16:1, 2-18:1, 3-16:1, 4-16:1) + 1-acylglycerophosphocholine (16:0)  (mitochondrial membrane)
   Genes: TAZ1

568. MLCL (2-18:1, 3-16:1, 4-16:1):PC (1-16:0, 2-16:1) acyltransferase, mitochondrial membrane (reversible), EC 2.3.1.23
   cardiolipin (1-16:1, 2-18:1, 3-16:1, 4-16:1) + 1-acylglycerophosphocholine (16:0) → monolysocardiolipin (2-18:1, 3-16:1, 4-16:1) + phosphatidylcholine (1-16:0, 2-16:1)  (mitochondrial membrane)
   Genes: TAZ1

569. MLCL (2-18:1, 3-16:1, 4-16:1):PC (1-16:0, 2-16:1) acyltransferase, mitochondrial membrane, EC 2.3.1.23
   monolysocardiolipin (2-18:1, 3-16:1, 4-16:1) + phosphatidylcholine (1-16:0, 2-16:1) → cardiolipin (1-16:1, 2-18:1, 3-16:1, 4-16:1) + 1-acylglycerophosphocholine (16:0)  (mitochondrial membrane)
   Genes: TAZ1

570. MLCL (2-18:1, 3-16:1, 4-16:1):PC (1-16:1, 2-16:1) acyltransferase, mitochondrial membrane (reversible), EC 2.3.1.23
   cardiolipin (1-16:1, 2-18:1, 3-16:1, 4-16:1) + 1-acylglycerophosphocholine (16:1) → monolysocardiolipin (2-18:1, 3-16:1, 4-16:1) + phosphatidylcholine (1-16:1, 2-16:1)  (mitochondrial membrane)
   Genes: TAZ1

571. MLCL (2-18:1, 3-16:1, 4-16:1):PC (1-16:1, 2-16:1) acyltransferase, mitochondrial membrane, EC 2.3.1.23
   monolysocardiolipin (2-18:1, 3-16:1, 4-16:1) + phosphatidylcholine (1-16:1, 2-16:1) → cardiolipin (1-16:1, 2-18:1, 3-16:1, 4-16:1) + 1-acylglycerophosphocholine (16:1)  (mitochondrial membrane)
   Genes: TAZ1

572. MLCL (2-18:1, 3-16:1, 4-16:1):PC (1-18:0, 2-16:1) acyltransferase, mitochondrial membrane (reversible), EC 2.3.1.23
   cardiolipin (1-16:1, 2-18:1, 3-16:1, 4-16:1) + 1-acylglycerophosphocholine (18:0) → monolysocardiolipin (2-18:1, 3-16:1, 4-16:1) + phosphatidylcholine (1-18:0, 2-16:1)  (mitochondrial membrane)
   Genes: TAZ1

573. MLCL (2-18:1, 3-16:1, 4-16:1):PC (1-18:0, 2-16:1) acyltransferase, mitochondrial membrane, EC 2.3.1.23
   monolysocardiolipin (2-18:1, 3-16:1, 4-16:1) + phosphatidylcholine (1-18:0, 2-16:1) → cardiolipin (1-16:1, 2-18:1, 3-16:1, 4-16:1) + 1-acylglycerophosphocholine (18:0)  (mitochondrial membrane)
   Genes: TAZ1

574. MLCL (2-18:1, 3-16:1, 4-16:1):PC (1-18:1, 2-16:1) acyltransferase, mitochondrial membrane (reversible), EC 2.3.1.23
   cardiolipin (1-16:1, 2-18:1, 3-16:1, 4-16:1) + 1-acylglycerophosphocholine (18:1) → monolysocardiolipin (2-18:1, 3-16:1, 4-16:1) + phosphatidylcholine (1-18:1, 2-16:1)  (mitochondrial membrane)
   Genes: TAZ1

575. MLCL (2-18:1, 3-16:1, 4-16:1):PC (1-18:1, 2-16:1) acyltransferase, mitochondrial membrane, EC 2.3.1.23
   monolysocardiolipin (2-18:1, 3-16:1, 4-16:1) + phosphatidylcholine (1-18:1, 2-16:1) → cardiolipin (1-16:1, 2-18:1, 3-16:1, 4-16:1) + 1-acylglycerophosphocholine (18:1)  (mitochondrial membrane)
   Genes: TAZ1

576. MLCL (1-16:1, 2-18:1, 4-16:1):PC (1-16:0, 2-16:1) acyltransferase, mitochondrial membrane (reversible), EC 2.3.1.23
   cardiolipin (1-16:1, 2-18:1, 3-16:1, 4-16:1) + 1-acylglycerophosphocholine (16:0) → monolysocardiolipin (1-16:1, 2-18:1, 4-16:1) + phosphatidylcholine (1-16:0, 2-16:1)  (mitochondrial membrane)
   Genes: TAZ1

577. MLCL (1-16:1, 2-18:1, 4-16:1):PC (1-16:1, 2-16:1) acyltransferase, mitochondrial membrane, EC 2.3.1.23
   monolysocardiolipin (1-16:1, 2-18:1, 4-16:1) + phosphatidylcholine (1-16:1, 2-16:1) → cardiolipin (1-16:1, 2-18:1, 3-16:1, 4-16:1) + 1-acylglycerophosphocholine (16:1)  (mitochondrial membrane)
   Genes: TAZ1

578. MLCL (1-16:1, 2-18:1, 4-16:1):PC (1-16:1, 2-16:1) acyltransferase, mitochondrial membrane (reversible), EC 2.3.1.23
   cardiolipin (1-16:1, 2-18:1, 3-16:1, 4-16:1) + 1-acylglycerophosphocholine (16:1) → monolysocardiolipin (1-16:1, 2-18:1, 4-16:1) + phosphatidylcholine (1-16:1, 2-16:1)  (mitochondrial membrane)
   Genes: TAZ1

579. MLCL (1-16:1, 2-18:1, 4-16:1):PC (1-18:0, 2-16:1) acyltransferase, mitochondrial membrane, EC 2.3.1.23
   monolysocardiolipin (1-16:1, 2-18:1, 4-16:1) + phosphatidylcholine (1-18:0, 2-16:1) → cardiolipin (1-16:1, 2-18:1, 3-16:1, 4-16:1) + 1-acylglycerophosphocholine (18:0)  (mitochondrial membrane)
   Genes: TAZ1

580. MLCL (1-16:1, 2-18:1, 4-16:1):PC (1-18:0, 2-16:1) acyltransferase, mitochondrial membrane (reversible), EC 2.3.1.23
   cardiolipin (1-16:1, 2-18:1, 3-16:1, 4-16:1) + 1-acylglycerophosphocholine (18:0) → monolysocardiolipin (1-16:1, 2-18:1, 4-16:1) + phosphatidylcholine (1-18:0, 2-16:1)  (mitochondrial membrane)
   Genes: TAZ1

581. MLCL (1-16:1, 2-18:1, 4-16:1):PC (1-18:1, 2-16:1) acyltransferase, mitochondrial membrane, EC 2.3.1.23
   monolysocardiolipin (1-16:1, 2-18:1, 4-16:1) + phosphatidylcholine (1-18:1, 2-16:1) → cardiolipin (1-16:1, 2-18:1, 3-16:1, 4-16:1) + 1-acylglycerophosphocholine (18:1)  (mitochondrial membrane)
   Genes: TAZ1

582. MLCL (1-16:1, 2-18:1, 4-16:1):PC (1-18:1, 2-16:1) acyltransferase, mitochondrial membrane (reversible), EC 2.3.1.23
   cardiolipin (1-16:1, 2-18:1, 3-16:1, 4-16:1) + 1-acylglycerophosphocholine (18:1) → monolysocardiolipin (1-16:1, 2-18:1, 4-16:1) + phosphatidylcholine (1-18:1, 2-16:1)  (mitochondrial membrane)
   Genes: TAZ1

583. MLCL (1-16:1, 2-18:1, 4-16:1):PC (1-16:0, 2-18:1) acyltransferase, mitochondrial membrane, EC 2.3.1.23
   monolysocardiolipin (1-16:1, 2-18:1, 4-16:1) + phosphatidylcholine (1-16:0, 2-18:1) → cardiolipin (1-16:1, 2-18:1, 3-18:1, 4-16:1) + 1-acylglycerophosphocholine (16:0)  (mitochondrial membrane)
   Genes: TAZ1

584. MLCL (2-18:1, 3-18:1, 4-16:1):PC (1-16:0, 2-16:1) acyltransferase, mitochondrial membrane (reversible), EC 2.3.1.23
   cardiolipin (1-16:1, 2-18:1, 3-18:1, 4-16:1) + 1-acylglycerophosphocholine (16:0) → monolysocardiolipin (2-18:1, 3-18:1, 4-16:1) + phosphatidylcholine (1-16:0, 2-16:1)  (mitochondrial membrane)
   Genes: TAZ1

585. MLCL (2-18:1, 3-18:1, 4-16:1):PC (1-16:0, 2-16:1) acyltransferase, mitochondrial membrane, EC 2.3.1.23
   monolysocardiolipin (2-18:1, 3-18:1, 4-16:1) + phosphatidylcholine (1-16:0, 2-16:1) → cardiolipin (1-16:1, 2-18:1, 3-18:1, 4-16:1) + 1-acylglycerophosphocholine (16:0)  (mitochondrial membrane)
   Genes: TAZ1

586. MLCL (2-18:1, 3-18:1, 4-16:1):PC (1-16:1, 2-16:1) acyltransferase, mitochondrial membrane (reversible), EC 2.3.1.23
   cardiolipin (1-16:1, 2-18:1, 3-18:1, 4-16:1) + 1-acylglycerophosphocholine (16:1) → monolysocardiolipin (2-18:1, 3-18:1, 4-16:1) + phosphatidylcholine (1-16:1, 2-16:1)  (mitochondrial membrane)
   Genes: TAZ1

587. MLCL (2-18:1, 3-18:1, 4-16:1):PC (1-16:1, 2-16:1) acyltransferase, mitochondrial membrane, EC 2.3.1.23
   monolysocardiolipin (2-18:1, 3-18:1, 4-16:1) + phosphatidylcholine (1-16:1, 2-16:1) → cardiolipin (1-16:1, 2-18:1, 3-18:1, 4-16:1) + 1-acylglycerophosphocholine (16:1)  (mitochondrial membrane)
   Genes: TAZ1

588. MLCL (2-18:1, 3-18:1, 4-16:1):PC (1-18:0, 2-16:1) acyltransferase, mitochondrial membrane (reversible), EC 2.3.1.23
   cardiolipin (1-16:1, 2-18:1, 3-18:1, 4-16:1) + 1-acylglycerophosphocholine (18:0) → monolysocardiolipin (2-18:1, 3-18:1, 4-16:1) + phosphatidylcholine (1-18:0, 2-16:1)  (mitochondrial membrane)
   Genes: TAZ1

589. MLCL (2-18:1, 3-18:1, 4-16:1):PC (1-18:0, 2-16:1) acyltransferase, mitochondrial membrane, EC 2.3.1.23
   monolysocardiolipin (2-18:1, 3-18:1, 4-16:1) + phosphatidylcholine (1-18:0, 2-16:1) → cardiolipin (1-16:1, 2-18:1, 3-18:1, 4-16:1) + 1-acylglycerophosphocholine (18:0)  (mitochondrial membrane)
   Genes: TAZ1

590. MLCL (2-18:1, 3-18:1, 4-16:1):PC (1-18:1, 2-16:1) acyltransferase, mitochondrial membrane (reversible), EC 2.3.1.23
   cardiolipin (1-16:1, 2-18:1, 3-18:1, 4-16:1) + 1-acylglycerophosphocholine (18:1) → monolysocardiolipin (2-18:1, 3-18:1, 4-16:1) + phosphatidylcholine (1-18:1, 2-16:1)  (mitochondrial membrane)
   Genes: TAZ1

591. MLCL (2-18:1, 3-18:1, 4-16:1):PC (1-18:1, 2-16:1) acyltransferase, mitochondrial membrane, EC 2.3.1.23
   monolysocardiolipin (2-18:1, 3-18:1, 4-16:1) + phosphatidylcholine (1-18:1, 2-16:1) → cardiolipin (1-16:1, 2-18:1, 3-18:1, 4-16:1) + 1-acylglycerophosphocholine (18:1)  (mitochondrial membrane)
   Genes: TAZ1

592. MLCL (1-16:1, 2-18:1, 4-16:1):PC (1-16:0, 2-18:1) acyltransferase, mitochondrial membrane (reversible), EC 2.3.1.23
   cardiolipin (1-16:1, 2-18:1, 3-18:1, 4-16:1) + 1-acylglycerophosphocholine (16:0) → monolysocardiolipin (1-16:1, 2-18:1, 4-16:1) + phosphatidylcholine (1-16:0, 2-18:1)  (mitochondrial membrane)
   Genes: TAZ1

593. MLCL (1-16:1, 2-18:1, 4-16:1):PC (1-16:1, 2-18:1) acyltransferase, mitochondrial membrane, EC 2.3.1.23
   monolysocardiolipin (1-16:1, 2-18:1, 4-16:1) + phosphatidylcholine (1-16:1, 2-18:1) → cardiolipin (1-16:1, 2-18:1, 3-18:1, 4-16:1) + 1-acylglycerophosphocholine (16:1)  (mitochondrial membrane)
   Genes: TAZ1

594. MLCL (1-16:1, 2-18:1, 4-16:1):PC (1-16:1, 2-18:1) acyltransferase, mitochondrial membrane (reversible), EC 2.3.1.23
   cardiolipin (1-16:1, 2-18:1, 3-18:1, 4-16:1) + 1-acylglycerophosphocholine (16:1) → monolysocardiolipin (1-16:1, 2-18:1, 4-16:1) + phosphatidylcholine (1-16:1, 2-18:1)  (mitochondrial membrane)
   Genes: TAZ1

595. MLCL (1-16:1, 2-18:1, 4-16:1):PC (1-18:0, 2-18:1) acyltransferase, mitochondrial membrane, EC 2.3.1.23
   monolysocardiolipin (1-16:1, 2-18:1, 4-16:1) + phosphatidylcholine (1-18:0, 2-18:1) → cardiolipin (1-16:1, 2-18:1, 3-18:1, 4-16:1) + 1-acylglycerophosphocholine (18:0)  (mitochondrial membrane)
   Genes: TAZ1

596. MLCL (1-16:1, 2-18:1, 4-16:1):PC (1-18:0, 2-18:1) acyltransferase, mitochondrial membrane (reversible), EC 2.3.1.23
   cardiolipin (1-16:1, 2-18:1, 3-18:1, 4-16:1) + 1-acylglycerophosphocholine (18:0) → monolysocardiolipin (1-16:1, 2-18:1, 4-16:1) + phosphatidylcholine (1-18:0, 2-18:1)  (mitochondrial membrane)
   Genes: TAZ1

597. MLCL (1-16:1, 2-18:1, 4-16:1):PC (1-18:1, 2-18:1) acyltransferase, mitochondrial membrane, EC 2.3.1.23
   monolysocardiolipin (1-16:1, 2-18:1, 4-16:1) + phosphatidylcholine (1-18:1, 2-18:1) → cardiolipin (1-16:1, 2-18:1, 3-18:1, 4-16:1) + 1-acylglycerophosphocholine (18:1)  (mitochondrial membrane)
   Genes: TAZ1

598. MLCL (1-16:1, 2-18:1, 4-16:1):PC (1-18:1, 2-18:1) acyltransferase, mitochondrial membrane (reversible), EC 2.3.1.23
   cardiolipin (1-16:1, 2-18:1, 3-18:1, 4-16:1) + 1-acylglycerophosphocholine (18:1) → monolysocardiolipin (1-16:1, 2-18:1, 4-16:1) + phosphatidylcholine (1-18:1, 2-18:1)  (mitochondrial membrane)
   Genes: TAZ1

599. MLCL (2-18:1, 3-16:0, 4-16:1):PC (1-18:1, 2-18:1) acyltransferase, mitochondrial membrane, EC 2.3.1.23
   monolysocardiolipin (2-18:1, 3-16:0, 4-16:1) + phosphatidylcholine (1-18:1, 2-18:1) → 1-acylglycerophosphocholine (18:1) + cardiolipin (1-18:1, 2-18:1, 3-16:0, 4-16:1)  (mitochondrial membrane)
   Genes: TAZ1

600. MLCL (2-16:1, 3-16:0, 4-16:1):PC (1-18:1, 2-18:1) acyltransferase, mitochondrial membrane (reversible), EC 2.3.1.23
   cardiolipin (1-18:1, 2-16:1, 3-16:0, 4-16:1) + 1-acylglycerophosphocholine (18:1) → monolysocardiolipin (2-16:1, 3-16:0, 4-16:1) + phosphatidylcholine (1-18:1, 2-18:1)  (mitochondrial membrane)
   Genes: TAZ1

601. MLCL (2-18:1, 3-16:1, 4-16:1):PC (1-18:1, 2-18:1) acyltransferase, mitochondrial membrane, EC 2.3.1.23
   monolysocardiolipin (2-18:1, 3-16:1, 4-16:1) + phosphatidylcholine (1-18:1, 2-18:1) → 1-acylglycerophosphocholine (18:1) + cardiolipin (1-18:1, 2-18:1, 3-16:1, 4-16:1)  (mitochondrial membrane)
   Genes: TAZ1

602. MLCL (2-16:1, 3-16:0, 4-18:1):PC (1-18:1, 2-18:1) acyltransferase, mitochondrial membrane (reversible), EC 2.3.1.23
   cardiolipin (1-18:1, 2-16:1, 3-16:0, 4-18:1) + 1-acylglycerophosphocholine (18:1) → monolysocardiolipin (2-16:1, 3-16:0, 4-18:1) + phosphatidylcholine (1-18:1, 2-18:1)  (mitochondrial membrane)
   Genes: TAZ1

603. MLCL (2-18:1, 3-18:0, 4-16:1):PC (1-18:1, 2-18:1) acyltransferase, mitochondrial membrane, EC 2.3.1.23
   monolysocardiolipin (2-18:1, 3-18:0, 4-16:1) + phosphatidylcholine (1-18:1, 2-18:1) → 1-acylglycerophosphocholine (18:1) + cardiolipin (1-18:1, 2-18:1, 3-18:0, 4-16:1)  (mitochondrial membrane)
   Genes: TAZ1

604. MLCL (2-18:1, 3-16:0, 4-16:1):PC (1-18:1, 2-16:1) acyltransferase, mitochondrial membrane (reversible), EC 2.3.1.23
   cardiolipin (1-16:1, 2-18:1, 3-16:0, 4-16:1) + 1-acylglycerophosphocholine (18:1) → monolysocardiolipin (2-18:1, 3-16:0, 4-16:1) + phosphatidylcholine (1-18:1, 2-16:1)  (mitochondrial membrane)
   Genes: TAZ1

605. MLCL (2-18:1, 3-16:0, 4-16:1):PC (1-16:1, 2-16:1) acyltransferase, mitochondrial membrane, EC 2.3.1.23
   monolysocardiolipin (2-18:1, 3-16:0, 4-16:1) + phosphatidylcholine (1-16:1, 2-16:1) → cardiolipin (1-16:1, 2-18:1, 3-16:0, 4-16:1) + 1-acylglycerophosphocholine (16:1)  (mitochondrial membrane)
   Genes: TAZ1

606. MLCL (2-18:1, 3-16:0, 4-16:1):PC (1-16:0, 2-16:1) acyltransferase, mitochondrial membrane (reversible), EC 2.3.1.23
   cardiolipin (1-16:1, 2-18:1, 3-16:0, 4-16:1) + 1-acylglycerophosphocholine (16:0) → monolysocardiolipin (2-18:1, 3-16:0, 4-16:1) + phosphatidylcholine (1-16:0, 2-16:1)  (mitochondrial membrane)
   Genes: TAZ1

607. MLCL (2-18:1, 3-16:0, 4-16:1):PC (1-18:0, 2-16:1) acyltransferase, mitochondrial membrane, EC 2.3.1.23
   monolysocardiolipin (2-18:1, 3-16:0, 4-16:1) + phosphatidylcholine (1-18:0, 2-16:1) → cardiolipin (1-16:1, 2-18:1, 3-16:0, 4-16:1) + 1-acylglycerophosphocholine (18:0)  (mitochondrial membrane)
   Genes: TAZ1

608. MLCL (2-18:1, 3-16:0, 4-16:1):PC (1-16:1, 2-16:1) acyltransferase, mitochondrial membrane (reversible), EC 2.3.1.23
   cardiolipin (1-16:1, 2-18:1, 3-16:0, 4-16:1) + 1-acylglycerophosphocholine (16:1) → monolysocardiolipin (2-18:1, 3-16:0, 4-16:1) + phosphatidylcholine (1-16:1, 2-16:1)  (mitochondrial membrane)
   Genes: TAZ1

609. MLCL (2-18:1, 3-16:0, 4-16:1):PC (1-18:1, 2-16:1) acyltransferase, mitochondrial membrane, EC 2.3.1.23
   monolysocardiolipin (2-18:1, 3-16:0, 4-16:1) + phosphatidylcholine (1-18:1, 2-16:1) → cardiolipin (1-16:1, 2-18:1, 3-16:0, 4-16:1) + 1-acylglycerophosphocholine (18:1)  (mitochondrial membrane)
   Genes: TAZ1

610. MLCL (2-18:1, 3-16:0, 4-16:1):PC (1-18:1, 2-18:1) acyltransferase, mitochondrial membrane (reversible), EC 2.3.1.23
   1-acylglycerophosphocholine (18:1) + cardiolipin (1-18:1, 2-18:1, 3-16:0, 4-16:1) → monolysocardiolipin (2-18:1, 3-16:0, 4-16:1) + phosphatidylcholine (1-18:1, 2-18:1)  (mitochondrial membrane)
   Genes: TAZ1

611. MLCL (2-18:1, 3-16:0, 4-16:1):PC (1-16:0, 2-18:1) acyltransferase, mitochondrial membrane, EC 2.3.1.23
   monolysocardiolipin (2-18:1, 3-16:0, 4-16:1) + phosphatidylcholine (1-16:0, 2-18:1) → 1-acylglycerophosphocholine (16:0) + cardiolipin (1-18:1, 2-18:1, 3-16:0, 4-16:1)  (mitochondrial membrane)
   Genes: TAZ1

612. MLCL (2-18:1, 3-16:0, 4-16:1):PC (1-16:0, 2-18:1) acyltransferase, mitochondrial membrane (reversible), EC 2.3.1.23
   1-acylglycerophosphocholine (16:0) + cardiolipin (1-18:1, 2-18:1, 3-16:0, 4-16:1) → monolysocardiolipin (2-18:1, 3-16:0, 4-16:1) + phosphatidylcholine (1-16:0, 2-18:1)  (mitochondrial membrane)
   Genes: TAZ1

613. MLCL (2-18:1, 3-16:0, 4-16:1):PC (1-16:1, 2-18:1) acyltransferase, mitochondrial membrane, EC 2.3.1.23
   monolysocardiolipin (2-18:1, 3-16:0, 4-16:1) + phosphatidylcholine (1-16:1, 2-18:1) → 1-acylglycerophosphocholine (16:1) + cardiolipin (1-18:1, 2-18:1, 3-16:0, 4-16:1)  (mitochondrial membrane)
   Genes: TAZ1

614. MLCL (2-18:1, 3-16:0, 4-16:1):PC (1-16:1, 2-18:1) acyltransferase, mitochondrial membrane (reversible), EC 2.3.1.23
   1-acylglycerophosphocholine (16:1) + cardiolipin (1-18:1, 2-18:1, 3-16:0, 4-16:1) → monolysocardiolipin (2-18:1, 3-16:0, 4-16:1) + phosphatidylcholine (1-16:1, 2-18:1)  (mitochondrial membrane)
   Genes: TAZ1

615. MLCL (2-18:1, 3-16:1, 4-16:1):PC (1-16:1, 2-18:1) acyltransferase, mitochondrial membrane, EC 2.3.1.23
   monolysocardiolipin (2-18:1, 3-16:1, 4-16:1) + phosphatidylcholine (1-16:1, 2-18:1) → 1-acylglycerophosphocholine (16:1) + cardiolipin (1-18:1, 2-18:1, 3-16:1, 4-16:1)  (mitochondrial membrane)
   Genes: TAZ1

616. MLCL (2-18:1, 3-16:1, 4-16:1):PC (1-16:1, 2-18:1) acyltransferase, mitochondrial membrane (reversible), EC 2.3.1.23
   1-acylglycerophosphocholine (16:1) + cardiolipin (1-18:1, 2-18:1, 3-16:1, 4-16:1) → monolysocardiolipin (2-18:1, 3-16:1, 4-16:1) + phosphatidylcholine (1-16:1, 2-18:1)  (mitochondrial membrane)
   Genes: TAZ1

617. MLCL (2-18:1, 3-16:1, 4-16:1):PC (1-16:0, 2-18:1) acyltransferase, mitochondrial membrane, EC 2.3.1.23
   monolysocardiolipin (2-18:1, 3-16:1, 4-16:1) + phosphatidylcholine (1-16:0, 2-18:1) → 1-acylglycerophosphocholine (16:0) + cardiolipin (1-18:1, 2-18:1, 3-16:1, 4-16:1)  (mitochondrial membrane)
   Genes: TAZ1

618. MLCL (2-18:1, 3-16:1, 4-16:1):PC (1-16:0, 2-18:1) acyltransferase, mitochondrial membrane (reversible), EC 2.3.1.23
   1-acylglycerophosphocholine (16:0) + cardiolipin (1-18:1, 2-18:1, 3-16:1, 4-16:1) → monolysocardiolipin (2-18:1, 3-16:1, 4-16:1) + phosphatidylcholine (1-16:0, 2-18:1)  (mitochondrial membrane)
   Genes: TAZ1

619. MLCL (2-18:1, 3-16:1, 4-16:1):PC (1-18:0, 2-18:1) acyltransferase, mitochondrial membrane, EC 2.3.1.23
   monolysocardiolipin (2-18:1, 3-16:1, 4-16:1) + phosphatidylcholine (1-18:0, 2-18:1) → 1-acylglycerophosphocholine (18:0) + cardiolipin (1-18:1, 2-18:1, 3-16:1, 4-16:1)  (mitochondrial membrane)
   Genes: TAZ1

620. MLCL (2-18:1, 3-16:0, 4-16:1):PC (1-18:0, 2-18:1) acyltransferase, mitochondrial membrane (reversible), EC 2.3.1.23
   1-acylglycerophosphocholine (18:0) + cardiolipin (1-18:1, 2-18:1, 3-16:0, 4-16:1) → monolysocardiolipin (2-18:1, 3-16:0, 4-16:1) + phosphatidylcholine (1-18:0, 2-18:1)  (mitochondrial membrane)
   Genes: TAZ1

621. MLCL (2-18:1, 3-18:0, 4-16:1):PC (1-18:0, 2-18:1) acyltransferase, mitochondrial membrane, EC 2.3.1.23
   monolysocardiolipin (2-18:1, 3-18:0, 4-16:1) + phosphatidylcholine (1-18:0, 2-18:1) → 1-acylglycerophosphocholine (18:0) + cardiolipin (1-18:1, 2-18:1, 3-18:0, 4-16:1)  (mitochondrial membrane)
   Genes: TAZ1

622. MLCL (2-18:1, 3-16:1, 4-16:1):PC (1-18:0, 2-18:1) acyltransferase, mitochondrial membrane (reversible), EC 2.3.1.23
   1-acylglycerophosphocholine (18:0) + cardiolipin (1-18:1, 2-18:1, 3-16:1, 4-16:1) → monolysocardiolipin (2-18:1, 3-16:1, 4-16:1) + phosphatidylcholine (1-18:0, 2-18:1)  (mitochondrial membrane)
   Genes: TAZ1

623. MLCL (2-18:1, 3-18:1, 4-16:1):PC (1-18:0, 2-18:1) acyltransferase, mitochondrial membrane, EC 2.3.1.23
   monolysocardiolipin (2-18:1, 3-18:1, 4-16:1) + phosphatidylcholine (1-18:0, 2-18:1) → 1-acylglycerophosphocholine (18:0) + cardiolipin (1-18:1, 2-18:1, 3-18:1, 4-16:1)  (mitochondrial membrane)
   Genes: TAZ1

624. MLCL (2-18:1, 3-18:0, 4-16:1):PC (1-18:0, 2-16:1) acyltransferase, mitochondrial membrane (reversible), EC 2.3.1.23
   cardiolipin (1-16:1, 2-18:1, 3-18:0, 4-16:1) + 1-acylglycerophosphocholine (18:0) → monolysocardiolipin (2-18:1, 3-18:0, 4-16:1) + phosphatidylcholine (1-18:0, 2-16:1)  (mitochondrial membrane)
   Genes: TAZ1

625. MLCL (2-18:1, 3-18:0, 4-16:1):PC (1-16:0, 2-16:1) acyltransferase, mitochondrial membrane, EC 2.3.1.23
   monolysocardiolipin (2-18:1, 3-18:0, 4-16:1) + phosphatidylcholine (1-16:0, 2-16:1) → cardiolipin (1-16:1, 2-18:1, 3-18:0, 4-16:1) + 1-acylglycerophosphocholine (16:0)  (mitochondrial membrane)
   Genes: TAZ1

626. CL (1-16:1, 2-18:1, 3-18:0, 4-16:1) phospholipase (3-position), mitochondrial membrane, EC 3.5.1.-
   H2O + cardiolipin (1-16:1, 2-18:1, 3-18:0, 4-16:1) → H+ + stearate + monolysocardiolipin (1-16:1, 2-18:1, 4-16:1)  (mitochondrial membrane)
   Genes: AW171_hschr2407

627. MLCL (2-18:1, 3-18:0, 4-16:1):PC (1-16:0, 2-16:1) acyltransferase, mitochondrial membrane (reversible), EC 2.3.1.23
   cardiolipin (1-16:1, 2-18:1, 3-18:0, 4-16:1) + 1-acylglycerophosphocholine (16:0) → monolysocardiolipin (2-18:1, 3-18:0, 4-16:1) + phosphatidylcholine (1-16:0, 2-16:1)  (mitochondrial membrane)
   Genes: TAZ1

628. MLCL (2-18:1, 3-18:0, 4-16:1):PC (1-16:1, 2-16:1) acyltransferase, mitochondrial membrane, EC 2.3.1.23
   monolysocardiolipin (2-18:1, 3-18:0, 4-16:1) + phosphatidylcholine (1-16:1, 2-16:1) → cardiolipin (1-16:1, 2-18:1, 3-18:0, 4-16:1) + 1-acylglycerophosphocholine (16:1)  (mitochondrial membrane)
   Genes: TAZ1

629. MLCL (2-18:1, 3-18:0, 4-16:1):PC (1-16:1, 2-16:1) acyltransferase, mitochondrial membrane (reversible), EC 2.3.1.23
   cardiolipin (1-16:1, 2-18:1, 3-18:0, 4-16:1) + 1-acylglycerophosphocholine (16:1) → monolysocardiolipin (2-18:1, 3-18:0, 4-16:1) + phosphatidylcholine (1-16:1, 2-16:1)  (mitochondrial membrane)
   Genes: TAZ1

630. MLCL (2-18:1, 3-18:0, 4-16:1):PC (1-18:0, 2-16:1) acyltransferase, mitochondrial membrane, EC 2.3.1.23
   monolysocardiolipin (2-18:1, 3-18:0, 4-16:1) + phosphatidylcholine (1-18:0, 2-16:1) → cardiolipin (1-16:1, 2-18:1, 3-18:0, 4-16:1) + 1-acylglycerophosphocholine (18:0)  (mitochondrial membrane)
   Genes: TAZ1

631. MLCL (2-18:1, 3-18:0, 4-16:1):PC (1-18:1, 2-16:1) acyltransferase, mitochondrial membrane (reversible), EC 2.3.1.23
   cardiolipin (1-16:1, 2-18:1, 3-18:0, 4-16:1) + 1-acylglycerophosphocholine (18:1) → monolysocardiolipin (2-18:1, 3-18:0, 4-16:1) + phosphatidylcholine (1-18:1, 2-16:1)  (mitochondrial membrane)
   Genes: TAZ1

632. MLCL (2-18:1, 3-18:0, 4-16:1):PC (1-18:1, 2-16:1) acyltransferase, mitochondrial membrane, EC 2.3.1.23
   monolysocardiolipin (2-18:1, 3-18:0, 4-16:1) + phosphatidylcholine (1-18:1, 2-16:1) → cardiolipin (1-16:1, 2-18:1, 3-18:0, 4-16:1) + 1-acylglycerophosphocholine (18:1)  (mitochondrial membrane)
   Genes: TAZ1

633. MLCL (2-18:1, 3-16:1, 4-16:1):PC (1-18:1, 2-18:1) acyltransferase, mitochondrial membrane (reversible), EC 2.3.1.23
   1-acylglycerophosphocholine (18:1) + cardiolipin (1-18:1, 2-18:1, 3-16:1, 4-16:1) → monolysocardiolipin (2-18:1, 3-16:1, 4-16:1) + phosphatidylcholine (1-18:1, 2-18:1)  (mitochondrial membrane)
   Genes: TAZ1

634. MLCL (2-18:1, 3-18:1, 4-16:1):PC (1-18:1, 2-18:1) acyltransferase, mitochondrial membrane, EC 2.3.1.23
   monolysocardiolipin (2-18:1, 3-18:1, 4-16:1) + phosphatidylcholine (1-18:1, 2-18:1) → 1-acylglycerophosphocholine (18:1) + cardiolipin (1-18:1, 2-18:1, 3-18:1, 4-16:1)  (mitochondrial membrane)
   Genes: TAZ1

635. MLCL (2-18:1, 3-18:0, 4-16:1):PC (1-18:1, 2-18:1) acyltransferase, mitochondrial membrane (reversible), EC 2.3.1.23
   1-acylglycerophosphocholine (18:1) + cardiolipin (1-18:1, 2-18:1, 3-18:0, 4-16:1) → monolysocardiolipin (2-18:1, 3-18:0, 4-16:1) + phosphatidylcholine (1-18:1, 2-18:1)  (mitochondrial membrane)
   Genes: TAZ1

636. MLCL (2-18:1, 3-18:0, 4-16:1):PC (1-16:0, 2-18:1) acyltransferase, mitochondrial membrane, EC 2.3.1.23
   monolysocardiolipin (2-18:1, 3-18:0, 4-16:1) + phosphatidylcholine (1-16:0, 2-18:1) → 1-acylglycerophosphocholine (16:0) + cardiolipin (1-18:1, 2-18:1, 3-18:0, 4-16:1)  (mitochondrial membrane)
   Genes: TAZ1

637. MLCL (2-18:1, 3-18:0, 4-16:1):PC (1-16:0, 2-18:1) acyltransferase, mitochondrial membrane (reversible), EC 2.3.1.23
   1-acylglycerophosphocholine (16:0) + cardiolipin (1-18:1, 2-18:1, 3-18:0, 4-16:1) → monolysocardiolipin (2-18:1, 3-18:0, 4-16:1) + phosphatidylcholine (1-16:0, 2-18:1)  (mitochondrial membrane)
   Genes: TAZ1

638. MLCL (2-18:1, 3-18:0, 4-16:1):PC (1-16:1, 2-18:1) acyltransferase, mitochondrial membrane, EC 2.3.1.23
   monolysocardiolipin (2-18:1, 3-18:0, 4-16:1) + phosphatidylcholine (1-16:1, 2-18:1) → 1-acylglycerophosphocholine (16:1) + cardiolipin (1-18:1, 2-18:1, 3-18:0, 4-16:1)  (mitochondrial membrane)
   Genes: TAZ1

639. MLCL (2-18:1, 3-18:0, 4-16:1):PC (1-16:1, 2-18:1) acyltransferase, mitochondrial membrane (reversible), EC 2.3.1.23
   1-acylglycerophosphocholine (16:1) + cardiolipin (1-18:1, 2-18:1, 3-18:0, 4-16:1) → monolysocardiolipin (2-18:1, 3-18:0, 4-16:1) + phosphatidylcholine (1-16:1, 2-18:1)  (mitochondrial membrane)
   Genes: TAZ1

640. MLCL (2-18:1, 3-18:1, 4-16:1):PC (1-16:1, 2-18:1) acyltransferase, mitochondrial membrane, EC 2.3.1.23
   monolysocardiolipin (2-18:1, 3-18:1, 4-16:1) + phosphatidylcholine (1-16:1, 2-18:1) → 1-acylglycerophosphocholine (16:1) + cardiolipin (1-18:1, 2-18:1, 3-18:1, 4-16:1)  (mitochondrial membrane)
   Genes: TAZ1

641. MLCL (2-18:1, 3-18:1, 4-16:1):PC (1-16:1, 2-18:1) acyltransferase, mitochondrial membrane (reversible), EC 2.3.1.23
   1-acylglycerophosphocholine (16:1) + cardiolipin (1-18:1, 2-18:1, 3-18:1, 4-16:1) → monolysocardiolipin (2-18:1, 3-18:1, 4-16:1) + phosphatidylcholine (1-16:1, 2-18:1)  (mitochondrial membrane)
   Genes: TAZ1

642. MLCL (2-18:1, 3-18:1, 4-16:1):PC (1-16:0, 2-18:1) acyltransferase, mitochondrial membrane, EC 2.3.1.23
   monolysocardiolipin (2-18:1, 3-18:1, 4-16:1) + phosphatidylcholine (1-16:0, 2-18:1) → 1-acylglycerophosphocholine (16:0) + cardiolipin (1-18:1, 2-18:1, 3-18:1, 4-16:1)  (mitochondrial membrane)
   Genes: TAZ1

643. MLCL (2-18:1, 3-18:1, 4-16:1):PC (1-16:0, 2-18:1) acyltransferase, mitochondrial membrane (reversible), EC 2.3.1.23
   1-acylglycerophosphocholine (16:0) + cardiolipin (1-18:1, 2-18:1, 3-18:1, 4-16:1) → monolysocardiolipin (2-18:1, 3-18:1, 4-16:1) + phosphatidylcholine (1-16:0, 2-18:1)  (mitochondrial membrane)
   Genes: TAZ1

644. MLCL (2-18:1, 3-16:0, 4-18:1):PC (1-16:0, 2-18:1) acyltransferase, mitochondrial membrane, EC 2.3.1.23
   monolysocardiolipin (2-18:1, 3-16:0, 4-18:1) + phosphatidylcholine (1-16:0, 2-18:1) → 1-acylglycerophosphocholine (16:0) + cardiolipin (1-18:1, 2-18:1, 3-16:0, 4-18:1)  (mitochondrial membrane)
   Genes: TAZ1

645. MLCL (2-18:1, 3-16:0, 4-18:1):PC (1-16:0, 2-16:1) acyltransferase, mitochondrial membrane (reversible), EC 2.3.1.23
   cardiolipin (1-16:1, 2-18:1, 3-16:0, 4-18:1) + 1-acylglycerophosphocholine (16:0) → monolysocardiolipin (2-18:1, 3-16:0, 4-18:1) + phosphatidylcholine (1-16:0, 2-16:1)  (mitochondrial membrane)
   Genes: TAZ1

646. MLCL (2-18:1, 3-16:0, 4-18:1):PC (1-16:0, 2-16:1) acyltransferase, mitochondrial membrane, EC 2.3.1.23
   monolysocardiolipin (2-18:1, 3-16:0, 4-18:1) + phosphatidylcholine (1-16:0, 2-16:1) → cardiolipin (1-16:1, 2-18:1, 3-16:0, 4-18:1) + 1-acylglycerophosphocholine (16:0)  (mitochondrial membrane)
   Genes: TAZ1

647. CL (1-16:1, 2-18:1, 3-16:0, 4-18:1) phospholipase (3-position), mitochondrial membrane, EC 3.5.1.-
   H2O + cardiolipin (1-16:1, 2-18:1, 3-16:0, 4-18:1) → H+ + palmitate + monolysocardiolipin (1-16:1, 2-18:1, 4-18:1)  (mitochondrial membrane)
   Genes: AW171_hschr2407

648. MLCL (1-16:1, 2-18:1, 4-18:1):PC (1-16:0, 2-16:1) acyltransferase, mitochondrial membrane, EC 2.3.1.23
   monolysocardiolipin (1-16:1, 2-18:1, 4-18:1) + phosphatidylcholine (1-16:0, 2-16:1) → cardiolipin (1-16:1, 2-18:1, 3-16:1, 4-18:1) + 1-acylglycerophosphocholine (16:0)  (mitochondrial membrane)
   Genes: TAZ1

649. MLCL (2-18:1, 3-16:1, 4-18:1):PC (1-16:0, 2-16:1) acyltransferase, mitochondrial membrane (reversible), EC 2.3.1.23
   cardiolipin (1-16:1, 2-18:1, 3-16:1, 4-18:1) + 1-acylglycerophosphocholine (16:0) → monolysocardiolipin (2-18:1, 3-16:1, 4-18:1) + phosphatidylcholine (1-16:0, 2-16:1)  (mitochondrial membrane)
   Genes: TAZ1

650. MLCL (2-18:1, 3-16:1, 4-18:1):PC (1-16:0, 2-16:1) acyltransferase, mitochondrial membrane, EC 2.3.1.23
   monolysocardiolipin (2-18:1, 3-16:1, 4-18:1) + phosphatidylcholine (1-16:0, 2-16:1) → cardiolipin (1-16:1, 2-18:1, 3-16:1, 4-18:1) + 1-acylglycerophosphocholine (16:0)  (mitochondrial membrane)
   Genes: TAZ1

651. MLCL (2-18:1, 3-16:1, 4-18:1):PC (1-16:1, 2-16:1) acyltransferase, mitochondrial membrane (reversible), EC 2.3.1.23
   cardiolipin (1-16:1, 2-18:1, 3-16:1, 4-18:1) + 1-acylglycerophosphocholine (16:1) → monolysocardiolipin (2-18:1, 3-16:1, 4-18:1) + phosphatidylcholine (1-16:1, 2-16:1)  (mitochondrial membrane)
   Genes: TAZ1

652. MLCL (2-18:1, 3-16:1, 4-18:1):PC (1-16:1, 2-16:1) acyltransferase, mitochondrial membrane, EC 2.3.1.23
   monolysocardiolipin (2-18:1, 3-16:1, 4-18:1) + phosphatidylcholine (1-16:1, 2-16:1) → cardiolipin (1-16:1, 2-18:1, 3-16:1, 4-18:1) + 1-acylglycerophosphocholine (16:1)  (mitochondrial membrane)
   Genes: TAZ1

653. MLCL (2-18:1, 3-16:1, 4-18:1):PC (1-18:0, 2-16:1) acyltransferase, mitochondrial membrane (reversible), EC 2.3.1.23
   cardiolipin (1-16:1, 2-18:1, 3-16:1, 4-18:1) + 1-acylglycerophosphocholine (18:0) → monolysocardiolipin (2-18:1, 3-16:1, 4-18:1) + phosphatidylcholine (1-18:0, 2-16:1)  (mitochondrial membrane)
   Genes: TAZ1

654. MLCL (2-18:1, 3-16:1, 4-18:1):PC (1-18:0, 2-16:1) acyltransferase, mitochondrial membrane, EC 2.3.1.23
   monolysocardiolipin (2-18:1, 3-16:1, 4-18:1) + phosphatidylcholine (1-18:0, 2-16:1) → cardiolipin (1-16:1, 2-18:1, 3-16:1, 4-18:1) + 1-acylglycerophosphocholine (18:0)  (mitochondrial membrane)
   Genes: TAZ1

655. MLCL (2-18:1, 3-16:1, 4-18:1):PC (1-18:1, 2-16:1) acyltransferase, mitochondrial membrane (reversible), EC 2.3.1.23
   cardiolipin (1-16:1, 2-18:1, 3-16:1, 4-18:1) + 1-acylglycerophosphocholine (18:1) → monolysocardiolipin (2-18:1, 3-16:1, 4-18:1) + phosphatidylcholine (1-18:1, 2-16:1)  (mitochondrial membrane)
   Genes: TAZ1

656. MLCL (2-18:1, 3-16:1, 4-18:1):PC (1-18:1, 2-16:1) acyltransferase, mitochondrial membrane, EC 2.3.1.23
   monolysocardiolipin (2-18:1, 3-16:1, 4-18:1) + phosphatidylcholine (1-18:1, 2-16:1) → cardiolipin (1-16:1, 2-18:1, 3-16:1, 4-18:1) + 1-acylglycerophosphocholine (18:1)  (mitochondrial membrane)
   Genes: TAZ1

657. MLCL (1-16:1, 2-18:1, 4-18:1):PC (1-16:0, 2-16:1) acyltransferase, mitochondrial membrane (reversible), EC 2.3.1.23
   cardiolipin (1-16:1, 2-18:1, 3-16:1, 4-18:1) + 1-acylglycerophosphocholine (16:0) → monolysocardiolipin (1-16:1, 2-18:1, 4-18:1) + phosphatidylcholine (1-16:0, 2-16:1)  (mitochondrial membrane)
   Genes: TAZ1